Terpenoid backbone biosynthesis in Nanosynbacter lyticus
Subsystem of 1476577.3 (emmamglass/ProbioticsAndWomensHealth), a genome-scale metabolic model of Nanosynbacter lyticus. It holds 3 reactions and 2 genes.
The model file names no subsystems; reactions are grouped by the subsystem or pathway that their identifiers have in BiGG, VMH, KEGG or MetaCyc, so a group may be only a fragment of its pathway.
Identifiers like thep:DYI95_005535 are KEGG genes, often of other species, which seem to stand in for this genome's matching genes.

1. (E)-4-hydroxy-3-methylbut-2-en-1-yl diphosphate reductase, EC 1.17.1.2
   NADH + 1-Hydroxy-2-methyl-2-butenyl 4-diphosphate + H+ -> NAD + DMAPP + H2O  (cytosol)
   Genes: thep:DYI95_005535

2. (E)-4-hydroxy-3-methylbut-2-en-1-yl diphosphate reductase, EC 1.17.1.2
   NADPH + H+ + 1-Hydroxy-2-methyl-2-butenyl 4-diphosphate -> Isopentenyldiphosphate + H2O + NADP  (cytosol)
   Genes: thep:DYI95_005535

3. Di-Trans,Poly-Cis-Decaprenyl-Diphosphate:Isopentenyl-Diphosphate, EC 2.5.1.31
   trans,trans,cis-Geranylgeranyl diphosphate + 7 Isopentenyldiphosphate -> Bactoprenyl diphosphate + 7 PPi + 7 H+  (cytosol)
   Genes: sox:TM7x_00930